Reactions with no subsystem in Acidovorax citrulli (strain AAC00-1) (part 1 of 6)
Subsystem of Path2Models BMID000000140718, a genome-scale metabolic model of Acidovorax citrulli (strain AAC00-1). It holds 809 reactions and 596 genes.

1. Cystathionine L-homocysteine-lyase (deaminating) (MNXR14767_i), EC 4.4.1.8
   H2O + cystathionine ⇌ homocysteine zwitterion + NH4(+) + pyruvate  (intracellular)
   Genes: Aave_3021

2. D-amino-acid:(acceptor) oxidoreductase (deaminating) (MNXR60369_i), EC 1.4.99.1
   H2O + a D-amino acid + an oxidized electron acceptor ⇌ H(+) + NH4(+) + AH2 + a 2-oxocarboxylate  (intracellular)
   Genes: MetaCyc_GI5W_131_MONOMER or MetaCyc_GI5W_1841_MONOMER or MetaCyc_GI5W_1963_MONOMER or MetaCyc_GI5W_2586_MONOMER or MetaCyc_GI5W_4559_MONOMER

3. succinate:acceptor oxidoreductase (MNXR56677_i), EC 1.3.99.1
   AH2 + fumarate(2-) ⇌ succinate(2-) + an oxidized electron acceptor  (intracellular)
   Genes: Aave_2201 or Aave_2202 or Aave_2203 or Aave_2204 or MetaCyc_GI5W_2230_MONOMER

4. MNXR62680_i, EC 1.3.99.-
   AH2 + (2E)-3-[(3aS,4S,5R,7aS)-5-hydroxy-7a-methyl-1-oxo-octahydro-1H-inden-4-yl]prop-2-enoyl-CoA ⇌ 5-hydroxy-3-[(3aS,4S,5R,7aS)-7a-methyl-1,5-dioxo-octahydro-1H-inden-4-yl]propanoyl-CoA + an oxidized electron acceptor  (intracellular)
   Genes: MetaCyc_GI5W_3479_MONOMER

5. MNXR22342_i, EC 1.1.1.145
   H(+) + NADPH + 3-[(3aS,4S,7aS)-7a-methyl-1,5-dioxo-octahydro-1H-inden-4-yl]propanoyl-CoA ⇌ 5-hydroxy-3-[(3aS,4S,5R,7aS)-7a-methyl-1,5-dioxo-octahydro-1H-inden-4-yl]propanoyl-CoA + NADP(+)  (intracellular)

6. MNXR23862_i, EC 1.3.1.39
   H(+) + NADPH + a crotonyl-[acp] ⇌ NADP(+) + a butyryl-[acp]  (intracellular)
   Genes: MetaCyc_GI5W_2979_MONOMER or MetaCyc_GI5W_3194_MONOMER or MetaCyc_GI5W_4402_MONOMER

7. MNXR23948_i, EC 1.3.1.9
   H(+) + NADH(2-) + a crotonyl-[acp] ⇌ a butyryl-[acp] + NAD(+)  (intracellular)
   Genes: MetaCyc_GI5W_2079_MONOMER or MetaCyc_GI5W_3292_MONOMER

8. MNXR37880_i, EC 2.3.1.41
   CO(2) + a 3-oxo-hexanoyl-[acp] + holo-[acyl-carrier protein] ⇌ a butyryl-[acp] + a malonyl-[acp]  (intracellular)
   Genes: MetaCyc_GI5W_1187_MONOMER or MetaCyc_GI5W_1191_MONOMER or MetaCyc_GI5W_4227_MONOMER

9. MNXR63792_i, EC 2.3.1.41
   H(+) + a butyryl-[acp] + malonyl-CoA ⇌ CoA + CO(2) + a 3-oxo-hexanoyl-[acp]  (intracellular)
   Genes: MetaCyc_GI5W_3777_MONOMER or MetaCyc_GI5W_1187_MONOMER or MetaCyc_GI5W_1191_MONOMER or MetaCyc_GI5W_2979_MONOMER or MetaCyc_GI5W_3194_MONOMER or MetaCyc_GI5W_4227_MONOMER or MetaCyc_GI5W_4402_MONOMER

10. MNXR23864_i, EC 1.1.1.100
   H(+) + NADPH + a 3-oxo-hexanoyl-[acp] ⇌ an (R)-3-hydroxyhexanoyl-[acp] + NADP(+)  (intracellular)
   Genes: MetaCyc_GI5W_1189_MONOMER or MetaCyc_GI5W_2510_MONOMER or MetaCyc_GI5W_2693_MONOMER or MetaCyc_GI5W_2979_MONOMER or MetaCyc_GI5W_3194_MONOMER or MetaCyc_GI5W_4402_MONOMER

11. MNXR23865_i, EC 4.2.1.59
   H2O + a trans hex-2-enoyl-[acp] ⇌ an (R)-3-hydroxyhexanoyl-[acp]  (intracellular)

12. MNXR20356_i, EC 1.18.1.2
   H(+) + an oxidized flavodoxin + NADPH ⇌ a reduced flavodoxin + NADP(+)  (intracellular)
   Genes: MetaCyc_GI5W_224_MONOMER

13. RXN-13837
   7-oxoheptanoyl-[acyl-carrier-protein]: + an oxidized flavodoxin + H2O ⇌ a pimelyl-[acp] + a reduced flavodoxin + H(+)  (intracellular)

14. MNXR21513_i, EC 3.1.1.85
   H(+) + a pimelyl-[acp] + methanol ⇌ a pimelyl-[acp] methyl ester + H2O  (intracellular)

15. MNXR21512_i, EC 1.3.1.10
   H(+) + an enoylpimelyl-[acp] methyl ester + NADPH ⇌ a pimelyl-[acp] methyl ester + NADP(+)  (intracellular)

16. MNXR64091_i, EC 1.1.1.100
   H(+) + a cis,cis-delta19,31-3-oxo-C50:2-[acp] + NADPH ⇌ a cis,cis-delta19,31-3-hydroxyC50:2-[acp] + NADP(+)  (intracellular)
   Genes: MetaCyc_GI5W_1189_MONOMER or MetaCyc_GI5W_2510_MONOMER or MetaCyc_GI5W_2693_MONOMER

17. MNXR20512_i, EC 1.2.1.50
   H(+) + acyl-CoA + NADPH ⇌ CoA + NADP(+) + long-chain aldehydes  (intracellular)
   Genes: MetaCyc_GI5W_4568_MONOMER

18. MNXR64052_i, EC 1.1.1.100
   H(+) + a cis-delta7-3-oxo-C26:1-[acp] + NADPH ⇌ a cis-delta7-3-hydroxyC26:1-[acp] + NADP(+)  (intracellular)

19. MNXR20969_i, EC 1.1.1.100
   H(+) + a 3-oxo-cis-Δ9-hexadecenoyl-[acp] + NADPH ⇌ a 3R-hydroxy cis Δ9-hexadecenoyl-[acp] + NADP(+)  (intracellular)
   Genes: MetaCyc_GI5W_1189_MONOMER or MetaCyc_GI5W_2510_MONOMER or MetaCyc_GI5W_2693_MONOMER

20. MNXR20970_i, EC 4.2.1.59
   a 3R-hydroxy cis Δ9-hexadecenoyl-[acp] ⇌ a trans-Δ3-cis-Δ9-hexadecenoyl-[acp] + H2O  (intracellular)

21. MNXR20971_i, EC 1.3.1.10
   H(+) + a trans-Δ3-cis-Δ9-hexadecenoyl-[acp] + NADPH ⇌ NADP(+) + a palmitoleoyl-[acp]  (intracellular)

22. MNXR36778_i, EC 2.3.1.179
   a 3-oxo-cis-vaccenoyl-[acp] + CO(2) + holo-[acyl-carrier protein] ⇌ a palmitoleoyl-[acp] + a malonyl-[acp]  (intracellular)

23. MNXR37888_i, EC 3.1.2.14
   H2O + a palmitoleoyl-[acp] ⇌ H(+) + holo-[acyl-carrier protein] + palmitoleate  (intracellular)

24. MNXR37884_i, EC 2.3.1.41
   CO(2) + a 3-oxo-myristoyl-[acp] + holo-[acyl-carrier protein] ⇌ a dodecanoyl-[acp] + a malonyl-[acp]  (intracellular)
   Genes: MetaCyc_GI5W_1187_MONOMER or MetaCyc_GI5W_1191_MONOMER or MetaCyc_GI5W_2979_MONOMER or MetaCyc_GI5W_3194_MONOMER or MetaCyc_GI5W_4227_MONOMER or MetaCyc_GI5W_4402_MONOMER

25. MNXR37413_i, EC 2.3.1.41
   a 3-oxo-pimelyl-[acp] methyl ester + CO(2) + holo-[acyl-carrier protein] ⇌ a glutaryl-[acp] methyl ester + a malonyl-[acp]  (intracellular)
   Genes: MetaCyc_GI5W_1187_MONOMER or MetaCyc_GI5W_1191_MONOMER or MetaCyc_GI5W_4227_MONOMER

26. MNXR21508_i, EC 1.3.1.10
   H(+) + an enoylglutaryl-[acp] methyl ester + NADPH ⇌ a glutaryl-[acp] methyl ester + NADP(+)  (intracellular)

27. MNXR23878_i, EC 1.1.1.100
   H(+) + NADPH + a 3-oxo-myristoyl-[acp] ⇌ NADP(+) + an (3R)-3-hydroxymyristoyl-[acp]  (intracellular)

28. MNXR38095_i, EC 2.3.1.129
   UDP-N-acetyl-alpha-D-glucosamine(2-) + an (3R)-3-hydroxymyristoyl-[acp] ⇌ UDP-3-O-[(3R)-3-hydroxytetradecanoyl]-N-acetyl-alpha-D-glucosamine + holo-[acyl-carrier protein]  (intracellular)
   Genes: MetaCyc_GI5W_1854_MONOMER

29. MNXR37931_i
   a cis-Δ3-decenoyl-[acp] + a malonyl-[acp] ⇌ a 3-oxo-cis-Δ5-dodecenoyl-[acp] + CO(2) + holo-[acyl-carrier protein]  (intracellular)
   Genes: MetaCyc_GI5W_3847_MONOMER or MetaCyc_GI5W_3848_MONOMER or MetaCyc_GI5W_3855_MONOMER or MetaCyc_GI5W_4262_MONOMER

30. MNXR24130_i, EC 1.1.1.100
   H(+) + a 3-oxo-cis-Δ5-dodecenoyl-[acp] + NADPH ⇌ a 3R-hydroxy cis Δ5-dodecenoyl-[acp] + NADP(+)  (intracellular)
   Genes: MetaCyc_GI5W_1189_MONOMER or MetaCyc_GI5W_2510_MONOMER or MetaCyc_GI5W_2693_MONOMER

31. MNXR24131_i, EC 4.2.1.59
   a trans-Δ3-cis-Δ5-dodecenoyl-[acp] + H2O ⇌ a 3R-hydroxy cis Δ5-dodecenoyl-[acp]  (intracellular)

32. MNXR61626_i, EC 1.1.1.157
   H(+) + NADPH + acetoacetyl-CoA ⇌ (S)-3-hydroxybutanoyl-CoA(4-) + NADP(+)  (intracellular)
   Genes: MetaCyc_GI5W_3109_MONOMER or MetaCyc_GI5W_4308_MONOMER

33. MNXR62429_i, EC 1.1.1.35
   H(+) + NADH(2-) + acetoacetyl-CoA ⇌ (S)-3-hydroxybutanoyl-CoA(4-) + NAD(+)  (intracellular)
   Genes: MetaCyc_GI5W_4361_MONOMER or MetaCyc_GI5W_2913_MONOMER or MetaCyc_GI5W_4134_MONOMER

34. 2-Propyn-1-al:NAD+ oxidoreductase (MNXR15207_i), EC 1.2.1.3
   H2O + prop-2-ynal + NAD(+) ⇌ 2 H(+) + NADH(2-) + propynoate  (intracellular)
   Genes: Aave_2256 or Aave_2664 or Aave_2805 or Aave_3230

35. pyruvate:NAD+ 2-oxidoreductase (CoA-acetylating) (MNXR4132_i), EC 1.2.1.-, 1.2.1.51, 1.2.4.1, 1.8.1.4, 2.3.1.12
   CoA + pyruvate + NAD(+) ⇌ NADH(2-) + CO(2) + acetyl-CoA(4-)  (intracellular)
   Genes: Aave_2433 or Aave_2462 or Aave_2463 or Aave_2464 or Aave_3246 or MetaCyc_GI5W_2493_MONOMER or MetaCyc_GI5W_3879_MONOMER

36. Acetyl-CoA:carbon-dioxide ligase (ADP-forming) (MNXR48676_i), EC 6.4.1.2
   acetyl-CoA(4-) + Carboxybiotin-carboxyl-carrier protein ⇌ malonyl-CoA(5-) + Holo-[carboxylase]  (intracellular)
   Genes: Aave_0857 or Aave_0858 or Aave_1213 or Aave_2322 or Aave_3510

37. biotin-carboxyl-carrier-protein:carbon-dioxide ligase (ADP-forming) (MNXR48675_i), EC 6.3.4.14
   ATP + bicarbonate + Holo-[carboxylase] ⇌ Carboxybiotin-carboxyl-carrier protein + ADP + phosphate  (intracellular)
   Genes: Aave_0858 or Aave_3510 or Aave_0857 or Aave_1213 or Aave_2322

38. MNXR55229_i
   3 H(+) + acetyl-CoA(4-) + 3-hydroxyadipyl-CoA ⇌ CoA + 2-[(1R,6S)-1,6-dihydroxycyclohexa-2,4-dien-1-yl]acetyl-coA + 2 H2O  (intracellular)
   Genes: MetaCyc_GI5W_1529_MONOMER or MetaCyc_GI5W_3253_MONOMER

39. acetyl-CoA:acetoin O-acetyltransferase (MNXR9077_i), EC 2.3.1.190
   H(+) + NADH(2-) + acetyl-CoA(4-) + acetaldehyde ⇌ CoA + acetoin + NAD(+)  (intracellular)

40. 2-Oxoglutarate dehydrogenase complex (MNXR595_i), EC 1.2.1.52, 1.2.4.2, 1.8.1.4, 2.3.1.61
   CoA + 2-oxoglutarate + NAD(+) ⇌ NADH(2-) + CO(2) + succinyl-CoA(5-)  (intracellular)
   Genes: Aave_2433 or Aave_2464 or Aave_3246 or Aave_3247 or Aave_3248

41. 2-oxoglutarate:[dihydrolipoyllysine-residue succinyltransferase]-lipoyllysine 2-oxidoreductase (decarboxylating, acceptor-succinylating) (MNXR48458_i), EC 1.2.4.2
   2 H(+) + 2-oxoglutarate + Enzyme N6-(lipoyl)lysine ⇌ CO(2) + [Dihydrolipoyllysine-residue succinyltransferase] S-succinyldihydrolipoyllysine  (intracellular)
   Genes: Aave_2433 or Aave_2464 or Aave_3246 or Aave_3247 or Aave_3248

42. RXN-13158.c (MNXR5662_i), EC 1.1.1.85
   NAD(+) + (2R,3S)-3-isopropylmalate(2-) ⇌ NADH(2-) + CO(2) + 4-methyl-2-oxopentanoate  (intracellular)
   Genes: Aave_1221 or MetaCyc_GI5W_1225_MONOMER

43. MNXR61998_i, EC 1.2.4.4
   H(+) + 4-methyl-2-oxopentanoate + an [apo BCAA dehydrogenase E2 protein] N6-lipoyl-L-lysine ⇌ a [apo BCAA dehydrogenase E2 protein] N6-S-[3-methylbutanoyl]dihydrolipoyl-L-lysine + CO(2)  (intracellular)

44. MNXR61993_i, EC 2.3.1.168
   a [apo BCAA dehydrogenase E2 protein] N6-S-[3-methylbutanoyl]dihydrolipoyl-L-lysine + CoA ⇌ an [apo BCAA dehydrogenase E2 protein] N6-dihydrolipoyl-L-lysine + isovaleryl-CoA  (intracellular)

45. MNXR19382_i, EC 2.3.1.168
   isobutyryl-CoA + an [apo BCAA dehydrogenase E2 protein] N6-dihydrolipoyl-L-lysine ⇌ an [apo BCAA dehydrogenase E2 protein] N6-S-[2-methylpropanoyl]dihydrolipoyl-L-lysine + CoA  (intracellular)

46. MNXR61463_i, EC 1.2.4.4
   H(+) + 3-methyl-2-oxobutanoate + an [apo BCAA dehydrogenase E2 protein] N6-lipoyl-L-lysine ⇌ an [apo BCAA dehydrogenase E2 protein] N6-S-[2-methylpropanoyl]dihydrolipoyl-L-lysine + CO(2)  (intracellular)

47. MNXR63788_i, EC 2.3.1.41
   H(+) + a palmitoyl-[acp] + malonyl-CoA ⇌ a 3-oxo-stearoyl-[acp] + CoA + CO(2)  (intracellular)
   Genes: MetaCyc_GI5W_3777_MONOMER or MetaCyc_GI5W_1187_MONOMER or MetaCyc_GI5W_1191_MONOMER or MetaCyc_GI5W_4227_MONOMER

48. RXN3O-1803
   a palmitoyl-[acp] + a malonyl-[acp] ⇌ a 3-oxo-stearoyl-[acp] + CO(2) + holo-[acyl-carrier protein]  (intracellular)
   Genes: MetaCyc_GI5W_1187_MONOMER or MetaCyc_GI5W_1191_MONOMER or MetaCyc_GI5W_2979_MONOMER or MetaCyc_GI5W_3194_MONOMER or MetaCyc_GI5W_4227_MONOMER or MetaCyc_GI5W_4402_MONOMER

49. MNXR23932_i, EC 1.1.1.100
   H(+) + a 3-oxo-stearoyl-[acp] + NADPH ⇌ a (R)-3-hydroxystearoyl-[acp] + NADP(+)  (intracellular)
   Genes: MetaCyc_GI5W_1189_MONOMER or MetaCyc_GI5W_2510_MONOMER or MetaCyc_GI5W_2693_MONOMER or MetaCyc_GI5W_2979_MONOMER or MetaCyc_GI5W_3194_MONOMER or MetaCyc_GI5W_4402_MONOMER

50. MNXR23933_i, EC 4.2.1.59
   a trans-octadec-2-enoyl-[acp] + H2O ⇌ a (R)-3-hydroxystearoyl-[acp]  (intracellular)

51. MNXR23876_i, EC 1.3.1.39
   H(+) + NADPH + a trans dodec-2-enoyl-[acp] ⇌ NADP(+) + a dodecanoyl-[acp]  (intracellular)

52. MNXR23952_i, EC 1.3.1.9
   H(+) + NADH(2-) + a trans dodec-2-enoyl-[acp] ⇌ a dodecanoyl-[acp] + NAD(+)  (intracellular)

53. MNXR63796_i, EC 2.3.1.41
   H(+) + a dodecanoyl-[acp] + malonyl-CoA ⇌ CoA + CO(2) + a 3-oxo-myristoyl-[acp]  (intracellular)
   Genes: MetaCyc_GI5W_3777_MONOMER or MetaCyc_GI5W_1187_MONOMER or MetaCyc_GI5W_1191_MONOMER or MetaCyc_GI5W_2979_MONOMER or MetaCyc_GI5W_3194_MONOMER or MetaCyc_GI5W_4227_MONOMER or MetaCyc_GI5W_4402_MONOMER

54. MNXR20554_i, EC 1.2.4.4
   (S)-3-methyl-2-oxovalerate + an [apo BCAA dehydrogenase E2 protein] N6-lipoyl-L-lysine ⇌ [lipoamide acyltransferase] N6-S-[2-methylbutanoyl]dihydrolipoyl-L-lysine + CO(2)  (intracellular)

55. MNXR37192_i, EC 2.3.1.168
   2-methylbutanoyl-CoA + an [apo BCAA dehydrogenase E2 protein] N6-dihydrolipoyl-L-lysine ⇌ [lipoamide acyltransferase] N6-S-[2-methylbutanoyl]dihydrolipoyl-L-lysine + CoA  (intracellular)

56. R03758 (MNXR731_i), EC 1.1.1.103
   2 H(+) + L-2-amino-3-oxobutanoate ⇌ ammonioacetone + CO(2)  (intracellular)

57. MNXR63219_i
   H(+) + a 2(R)-hydroperoxy fatty acid ⇌ CO(2) + H2O + fatty aldehyde  (intracellular)

58. MNXR64148_i, EC 1.2.1.-
   H2O + fatty aldehyde + NAD(+) ⇌ 2 H(+) + NADH(2-) + a straight chain 2,3,4-saturated fatty acid  (intracellular)
   Genes: MetaCyc_GI5W_2697_MONOMER or MetaCyc_GI5W_3267_MONOMER

59. MNXR23949_i, EC 1.3.1.9
   H(+) + NADH(2-) + a trans hex-2-enoyl-[acp] ⇌ a hexanoyl-[acp] + NAD(+)  (intracellular)

60. MNXR37881_i, EC 2.3.1.41
   CO(2) + a 3-oxo-octanoyl-[acp] + holo-[acyl-carrier protein] ⇌ a malonyl-[acp] + a hexanoyl-[acp]  (intracellular)
   Genes: MetaCyc_GI5W_1187_MONOMER or MetaCyc_GI5W_1191_MONOMER or MetaCyc_GI5W_4227_MONOMER

61. MNXR62388_i, EC 2.3.1.180
   a 3-oxo-glutaryl-[acp] methyl ester + CoA + CO(2) ⇌ a malonyl-[acp] + malonyl-CoA methyl ester  (intracellular)

62. MNXR64084_i, EC 2.3.1.41
   a cis-delta15-C34:1-[acp] + a malonyl-[acp] ⇌ a cis-delta17-3-oxo-C36:1-[acp] + CO(2) + holo-[acyl-carrier protein]  (intracellular)
   Genes: MetaCyc_GI5W_1187_MONOMER or MetaCyc_GI5W_1191_MONOMER or MetaCyc_GI5W_4227_MONOMER

63. MNXR64086_i, EC 1.1.1.100
   H(+) + a cis-delta17-3-oxo-C36:1-[acp] + NADPH ⇌ a cis-delta17-3-hydroxyC36:1-[acp] + NADP(+)  (intracellular)
   Genes: MetaCyc_GI5W_1189_MONOMER or MetaCyc_GI5W_2510_MONOMER or MetaCyc_GI5W_2693_MONOMER

64. MNXR62155_i, EC 1.2.1.50
   H(+) + acyl-CoA + NADPH ⇌ CoA + NADP(+) + a very-long-chain aldehyde  (intracellular)
   Genes: MetaCyc_GI5W_4568_MONOMER

65. MNXR20965_i, EC 1.1.1.100
   H(+) + a 3-oxo-cis-Δ7-tetradecenoyl-[acp] + NADPH ⇌ a 3R-hydroxy cis Δ7-tetradecenoyl-[acp] + NADP(+)  (intracellular)
   Genes: MetaCyc_GI5W_1189_MONOMER or MetaCyc_GI5W_2510_MONOMER or MetaCyc_GI5W_2693_MONOMER

66. MNXR20966_i, EC 4.2.1.59
   a 3R-hydroxy cis Δ7-tetradecenoyl-[acp] ⇌ a trans-Δ3-cis-Δ7-tetradecenoyl-[acp] + H2O  (intracellular)

67. MNXR20967_i, EC 1.3.1.10
   H(+) + a trans-Δ3-cis-Δ7-tetradecenoyl-[acp] + NADPH ⇌ a cis-Δ7-tetradecenoyl-[acp] + NADP(+)  (intracellular)

68. MNXR37316_i, EC 2.3.1.41
   a 3-oxo-cis-Δ9-hexadecenoyl-[acp] + CO(2) + holo-[acyl-carrier protein] ⇌ a cis-Δ7-tetradecenoyl-[acp] + a malonyl-[acp]  (intracellular)
   Genes: MetaCyc_GI5W_1187_MONOMER or MetaCyc_GI5W_1191_MONOMER or MetaCyc_GI5W_4227_MONOMER

69. MNXR37790_i
   a 3-oxo-petroslinoyl-[acp] + CO(2) + holo-[acyl-carrier protein] ⇌ a Δ4-hexadecenoyl-[acp] + a malonyl-[acp]  (intracellular)

70. MNXR37315_i, EC 2.3.1.41
   a 3-oxo-cis-Δ7-tetradecenoyl-[acp] + CO(2) + holo-[acyl-carrier protein] ⇌ a cis-Δ5-dodecenoyl-[acp] + a malonyl-[acp]  (intracellular)
   Genes: MetaCyc_GI5W_3777_MONOMER or MetaCyc_GI5W_1187_MONOMER or MetaCyc_GI5W_1191_MONOMER or MetaCyc_GI5W_4227_MONOMER

71. MNXR24132_i, EC 1.3.1.10
   H(+) + a trans-Δ3-cis-Δ5-dodecenoyl-[acp] + NADPH ⇌ a cis-Δ5-dodecenoyl-[acp] + NADP(+)  (intracellular)

72. MNXR32099_i, EC 1.3.1.54
   H(+) + NADPH + precorrin-6A ⇌ NADP(+) + precorrin-6B  (intracellular)

73. MNXR64056_i, EC 1.1.1.100
   H(+) + a cis,cis-delta7,25-3-oxo-C44:2-[acp] + NADPH ⇌ a cis,cis-delta7,25-3-hydroxyC44:2-[acp] + NADP(+)  (intracellular)
   Genes: MetaCyc_GI5W_1189_MONOMER or MetaCyc_GI5W_2510_MONOMER or MetaCyc_GI5W_2693_MONOMER

74. RXN3O-5293
   a stearoyl-[acp] + NADP(+) ⇌ a trans-octadec-2-enoyl-[acp] + NADPH + H(+)  (intracellular)
   Genes: MetaCyc_GI5W_2979_MONOMER or MetaCyc_GI5W_3194_MONOMER or MetaCyc_GI5W_4402_MONOMER

75. MNXR23934_i, EC 1.3.1.9
   H(+) + NADH(2-) + a trans-octadec-2-enoyl-[acp] ⇌ a stearoyl-[acp] + NAD(+)  (intracellular)

76. RXN3O-5304
   a stearoyl-[acp] + CoA ⇌ stearoyl-CoA(4-) + holo-[acyl-carrier protein]  (intracellular)
   Genes: MetaCyc_GI5W_2979_MONOMER or MetaCyc_GI5W_3194_MONOMER or MetaCyc_GI5W_4402_MONOMER

77. MNXR37479_i
   intracellular S0 + holo-[acyl-carrier protein] ⇌ a perthiol + intracellular S0  (intracellular)

78. MNXR37480_i
   a DsrEFH complex + a perthiol ⇌ [DsrEFH complex] persulfide + holo-[acyl-carrier protein]  (intracellular)

79. MNXR21810_i
   a DsrEFH complex + [DsrC] persulfide ⇌ [DsrEFH complex] persulfide + a DsrC sulfur carrier protein  (intracellular)

80. MNXR21790_i, EC 1.8.99.1
   3 H2O + [DsrC] persulfide ⇌ HSO(3)(-) + a DsrC sulfur carrier protein  (intracellular)
   Genes: MetaCyc_GI5W_3089_MONOMER

81. MNXR21792_i
   a DsrC protein with an intramolecular disulfide bond ⇌ a DsrC sulfur carrier protein  (intracellular)

82. O3-acetyl-L-serine:thiosulfate 2-amino-2-carboxyethyltransferase (reducing, L-cysteine-forming) (MNXR15807_i), EC 2.5.1.47, 2.5.1.49, 4.2.99.8
   H(+) + thioredoxin + trioxidosulfanidosulfate(1-) + O-acetyl-L-serine zwitterion ⇌ thioredoxin disulfide + acetate + L-cysteine zwitterion + HSO(3)(-)  (intracellular)
   Genes: Aave_1287 or Aave_1987 or Aave_4297 or Aave_2997 or Aave_3089

83. citrate oxaloacetate-lyase (forming acetate from the pro-S carboxymethyl group of citrate) (MNXR1171_i), EC 4.1.3.6
   citrate ⇌ acetate + oxaloacetate  (intracellular)
   Genes: Aave_2208 or Aave_2199

84. MNXR62394_i, EC 1.2.5.1
   H2O + pyruvate + L-glutamine residue ⇌ CO(2) + an ubiquinol + acetate  (intracellular)
   Genes: MetaCyc_GI5W_2493_MONOMER or MetaCyc_GI5W_3879_MONOMER

85. MNXR64189_i, EC 1.3.5.1
   succinate(2-) + L-glutamine residue ⇌ an ubiquinol + fumarate(2-)  (intracellular)
   Genes: MetaCyc_GI5W_2229_MONOMER or MetaCyc_GI5W_2230_MONOMER or MetaCyc_GI5W_2231_MONOMER or MetaCyc_GI5W_2232_MONOMER

86. MNXR63940_i, EC 1.7.99.4
   nitrite + H2O + L-glutamine residue ⇌ an ubiquinol + nitrate  (intracellular)
   Genes: MetaCyc_GI5W_663_MONOMER or MetaCyc_GI5W_666_MONOMER or MetaCyc_GI5W_664_MONOMER

87. MNXR63912_i, EC 1.6.5.3, 1.6.5.9
   H(+) + NADH(2-) + L-glutamine residue ⇌ an ubiquinol + NAD(+)  (intracellular)
   Genes: MetaCyc_GI5W_1278_MONOMER or MetaCyc_GI5W_4081_MONOMER

88. MNXR62045_i, EC 1.6.5.3
   5 H(+) + NADH(2-) + L-glutamine residue ⇌ 4 H(+) + an ubiquinol + NAD(+)  (intracellular)
   Genes: MetaCyc_GI5W_1268_MONOMER or MetaCyc_GI5W_1277_MONOMER or MetaCyc_GI5W_1278_MONOMER or MetaCyc_GI5W_4081_MONOMER or MetaCyc_GI5W_1271_MONOMER or MetaCyc_GI5W_1274_MONOMER or MetaCyc_GI5W_1276_MONOMER or MetaCyc_GI5W_1281_MONOMER

89. MNXR63948_i, EC 1.3.5.2, 1.3.99.11
   (S)-dihydroorotate + L-glutamine residue ⇌ an ubiquinol + orotate  (intracellular)
   Genes: MetaCyc_GI5W_2486_MONOMER

90. MNXR61961_i, EC 1.1.5.2
   beta-D-glucose + L-glutamine residue ⇌ an ubiquinol + D-glucono-1,5-lactone  (intracellular)
   Genes: MetaCyc_GI5W_412_MONOMER

91. MNXR21696_i, EC 2.1.1.64
   H(+) + an ubiquinol + S-adenosyl-L-homocysteine ⇌ S-adenosyl-L-methionine + a demethylated ubiquinol  (intracellular)
   Genes: MetaCyc_GI5W_3317_MONOMER

92. MNXR24845_i, EC 2.1.1.33
   S-adenosyl-L-homocysteine + N7-methylguanine46 in tRNA ⇌ guanine46 in tRNA + S-adenosyl-L-methionine  (intracellular)
   Genes: MetaCyc_GI5W_3069_MONOMER

93. MNXR57399_i, EC 2.1.1.189
   H(+) + 5-methyluracil747 in 23S rRNA + S-adenosyl-L-homocysteine ⇌ uracil747 in 23S rRNA + S-adenosyl-L-methionine  (intracellular)
   Genes: MetaCyc_GI5W_3357_MONOMER

94. MNXR23725_i, EC 2.1.1.64
   H(+) + S-adenosyl-L-homocysteine + ubiquinol-10 ⇌ S-adenosyl-L-methionine + 3-demethylubiquinol-10  (intracellular)
   Genes: MetaCyc_GI5W_3317_MONOMER

95. MNXR57577_i, EC 4.1.99.17
   3 H(+) + 5'-deoxyadenosine + formate + L-methionine zwitterion + 4-amino-2-methyl-5-phosphonatomethylpyrimidine(2-) + carbon monoxide ⇌ S-adenosyl-L-methionine + 5-amino-1-(5-phosphonato-D-ribosyl)imidazol-3-ium  (intracellular)
   Genes: MetaCyc_GI5W_832_MONOMER

96. MNXR710_i, EC 2.1.1.163
   H(+) + S-adenosyl-L-homocysteine + menaquinol-8 ⇌ S-adenosyl-L-methionine + 2-demethylmenaquinol-8  (intracellular)
   Genes: MetaCyc_GI5W_3687_MONOMER

97. MNXR57541_i, EC 2.1.1.221
   H(+) + S-adenosyl-L-homocysteine + N1-methylguanine9 in tRNA ⇌ guanine9 in tRNA + S-adenosyl-L-methionine  (intracellular)
   Genes: MetaCyc_GI5W_1912_MONOMER

98. MNXR62389_i, EC 2.1.1.197
   S-adenosyl-L-homocysteine + malonyl-CoA methyl ester ⇌ S-adenosyl-L-methionine + malonyl-CoA  (intracellular)

99. MNXR63795_i, EC 2.3.1.41
   H(+) + a decanoyl-[acp] + malonyl-CoA ⇌ CoA + CO(2) + a 3-oxo-dodecanoyl-[acp]  (intracellular)
   Genes: MetaCyc_GI5W_3777_MONOMER or MetaCyc_GI5W_1187_MONOMER or MetaCyc_GI5W_1191_MONOMER or MetaCyc_GI5W_2979_MONOMER or MetaCyc_GI5W_3194_MONOMER or MetaCyc_GI5W_4227_MONOMER or MetaCyc_GI5W_4402_MONOMER

100. MNXR37883_i, EC 2.3.1.41
   CO(2) + a 3-oxo-dodecanoyl-[acp] + holo-[acyl-carrier protein] ⇌ a decanoyl-[acp] + a malonyl-[acp]  (intracellular)
   Genes: MetaCyc_GI5W_1187_MONOMER or MetaCyc_GI5W_1191_MONOMER or MetaCyc_GI5W_4227_MONOMER

101. MNXR23951_i, EC 1.3.1.9
   H(+) + NADH(2-) + a trans-Δ2-decenoyl-[acp] ⇌ a decanoyl-[acp] + NAD(+)  (intracellular)
   Genes: MetaCyc_GI5W_2079_MONOMER or MetaCyc_GI5W_3292_MONOMER

102. MNXR23872_i, EC 1.3.1.39
   H(+) + NADPH + a trans-Δ2-decenoyl-[acp] ⇌ NADP(+) + a decanoyl-[acp]  (intracellular)

103. MNXR23894_i
   H(+) + a cis-vaccen-2-enoyl-[acp] + NADPH ⇌ a cis-vaccenoyl-[acp] + NADP(+)  (intracellular)

104. MNXR37890_i, EC 3.1.2.14
   H(+) + cis-vaccenate + holo-[acyl-carrier protein] ⇌ a cis-vaccenoyl-[acp] + H2O  (intracellular)

105. MNXR64011_i, EC 1.1.1.100
   H(+) + a cis,cis-delta13,31-3-oxo-C50:2-[acp] + NADPH ⇌ a cis,cis-delta13,31-3-hydroxy C50:2-[acp] + NADP(+)  (intracellular)
   Genes: MetaCyc_GI5W_1189_MONOMER or MetaCyc_GI5W_2510_MONOMER or MetaCyc_GI5W_2693_MONOMER

106. MNXR23892_i, EC 1.1.1.100
   H(+) + a 3-oxo-cis-vaccenoyl-[acp] + NADPH ⇌ a (R)-3-hydroxy-cis-vaccenoyl-[acp] + NADP(+)  (intracellular)

107. MNXR23893_i, EC 4.2.1.59
   a (R)-3-hydroxy-cis-vaccenoyl-[acp] ⇌ a cis-vaccen-2-enoyl-[acp] + H2O  (intracellular)

108. RXN-14023
   glycolaldehyde + H(+) + NADPH ⇌ ethylene glycol + NADP(+)  (intracellular)
   Genes: MetaCyc_GI5W_115_MONOMER or MetaCyc_GI5W_1255_MONOMER or MetaCyc_GI5W_2284_MONOMER or MetaCyc_GI5W_2837_MONOMER

109. RXN0-7021
   2-dehydro-L-idonate + NADPH + H(+) ⇌ L-idonate + NADP(+)  (intracellular)
   Genes: MetaCyc_GI5W_3344_MONOMER

110. MNXR6719_i, EC 1.1.1.128, 1.1.1.264
   H(+) + NADPH + 5-dehydro-D-gluconate ⇌ L-idonate + NADP(+)  (intracellular)

111. RXN-14050
   1-pyrroline-3-hydroxy-5-carboxylate + NADP(+) + 2 H2O ⇌ NADPH + H(+) + 4-hydroxy-L-glutamate: C5H8NO5  (intracellular)
   Genes: MetaCyc_GI5W_3360_MONOMER

112. RXN0-7020
   2,5-didehydro-D-gluconate + NADPH + H(+) ⇌ 2-dehydro-L-idonate + NADP(+)  (intracellular)
   Genes: MetaCyc_GI5W_287_MONOMER

113. MNXR64080_i, EC 1.1.1.100
   H(+) + a cis-delta5-3-oxo-C24:1-[acp] + NADPH ⇌ a cis-delta5-3-hydroxyC24:1-[acp] + NADP(+)  (intracellular)
   Genes: MetaCyc_GI5W_1189_MONOMER or MetaCyc_GI5W_2510_MONOMER or MetaCyc_GI5W_2693_MONOMER

114. MNXR64031_i, EC 1.1.1.100
   H(+) + a cis,cis-delta13,25-3-oxo-C44:2-[acp] + NADPH ⇌ a cis,cis-delta13,25-3-hydroxyC44:2-[acp] + NADP(+)  (intracellular)
   Genes: MetaCyc_GI5W_1189_MONOMER or MetaCyc_GI5W_2510_MONOMER or MetaCyc_GI5W_2693_MONOMER

115. MNXR63690_i, EC 1.3.1.84
   H(+) + NADPH + acryloyl-CoA(4-) ⇌ NADP(+) + propanoyl-CoA  (intracellular)
   Genes: MetaCyc_GI5W_2859_MONOMER

116. MNXR62076_i, EC 1.3.8.-
   an oxidized electron-transfer flavoprotein + propanoyl-CoA ⇌ a reduced electron-transfer flavoprotein + acryloyl-CoA(4-)  (intracellular)

117. MNXR36760_i, EC 1.3.8.5
   an oxidized electron-transfer flavoprotein + 2-methylbutanoyl-CoA ⇌ a reduced electron-transfer flavoprotein + 2-methylbut-2-enoyl-CoA  (intracellular)

118. MNXR61857_i, EC 1.3.8.-
   an oxidized electron-transfer flavoprotein + a 2,3,4-saturated fatty acyl CoA ⇌ a reduced electron-transfer flavoprotein + a trans-2-enoyl-CoA  (intracellular)
   Genes: MetaCyc_GI5W_881_MONOMER or MetaCyc_GI5W_2036_MONOMER or MetaCyc_GI5W_2037_MONOMER

119. MNXR62459_i, EC 1.3.8.7
   an oxidized electron-transfer flavoprotein + a medium-chain 2,3,4-saturated fatty acyl CoA ⇌ a reduced electron-transfer flavoprotein + a medium-chain trans-2,3-dehydroacyl-CoA  (intracellular)
   Genes: MetaCyc_GI5W_881_MONOMER or MetaCyc_GI5W_2036_MONOMER or MetaCyc_GI5W_2037_MONOMER

120. MNXR20180_i, EC 1.3.8.1
   crotonoyl-CoA(4-) + a reduced electron-transfer flavoprotein ⇌ an oxidized electron-transfer flavoprotein + butanoyl-CoA  (intracellular)

121. MNXR63858_i, EC 1.3.8.4
   an oxidized electron-transfer flavoprotein + isovaleryl-CoA ⇌ a reduced electron-transfer flavoprotein + 3-methylcrotonyl-CoA  (intracellular)
   Genes: MetaCyc_GI5W_4418_MONOMER

122. MNXR63112_i, EC 1.3.8.7
   an oxidized electron-transfer flavoprotein + decanoyl-CoA ⇌ a reduced electron-transfer flavoprotein + trans-dec-2-enoyl-CoA  (intracellular)

123. MNXR24757_i, EC 1.5.8.3
   H2O + an oxidized electron-transfer flavoprotein + sarcosine ⇌ a reduced electron-transfer flavoprotein + glycine + formaldehyde  (intracellular)

124. MNXR61470_i, EC 1.5.5.1
   a reduced electron-transfer flavoprotein + L-glutamine residue ⇌ an ubiquinol + an oxidized electron-transfer flavoprotein  (intracellular)
   Genes: MetaCyc_GI5W_3176_MONOMER

125. MNXR61449_i, EC 1.10.2.2
   2 a reduced c-type cytochrome + L-glutamine residue ⇌ an ubiquinol + 2 ferricytochrome c  (intracellular)
   Genes: MetaCyc_GI5W_3741_MONOMER

126. MNXR62271_i, EC 1.1.5.5
   ethanol + L-glutamine residue ⇌ an ubiquinol + acetaldehyde  (intracellular)
   Genes: MetaCyc_GI5W_1264_MONOMER or MetaCyc_GI5W_1418_MONOMER or MetaCyc_GI5W_2223_MONOMER or MetaCyc_GI5W_2904_MONOMER or MetaCyc_GI5W_3268_MONOMER or MetaCyc_GI5W_3508_MONOMER or MetaCyc_GI5W_4064_MONOMER or MetaCyc_GI5W_4506_MONOMER

127. MNXR63900_i, EC 1.1.5.3
   L-glutamine residue + sn-glycerol 3-phosphate(2-) ⇌ an ubiquinol + glycerone phosphate  (intracellular)
   Genes: MetaCyc_GI5W_611_MONOMER

128. MNXR63891_i, EC 4.1.2.5
   2-amino-3-hydroxybutanoic acid ⇌ glycine + acetaldehyde  (intracellular)
   Genes: MetaCyc_GI5W_4281_MONOMER

129. MNXR19333_i, EC 1.13.12.16
   nitroethane + dioxygen ⇌ nitrite + acetaldehyde + MNXM9214_i  (intracellular)
   Genes: MetaCyc_GI5W_271_MONOMER or MetaCyc_GI5W_2199_MONOMER

130. MNXR1047_i, EC 1.11.1.6
   2 H2O + acetaldehyde ⇌ hydrogen peroxide + ethanol  (intracellular)
   Genes: MetaCyc_GI5W_3169_MONOMER or MetaCyc_GI5W_3174_MONOMER or MetaCyc_GI5W_4038_MONOMER

131. MNXR9226_i, EC 3.7.1.12
   H2O + cobalt-precorrin-5A ⇌ H(+) + cobalt-precorrin-5B + acetaldehyde  (intracellular)

132. MNXR9218_i, EC 2.1.1.195
   2 H(+) + S-adenosyl-L-homocysteine + cobalt-precorrin-6A ⇌ S-adenosyl-L-methionine + cobalt-precorrin-5B  (intracellular)
   Genes: MetaCyc_GI5W_71_MONOMER

133. MNXR37816_i, EC 2.1.1.131
   H(+) + S-adenosyl-L-methionine + cobalt-precorrin-3 ⇌ S-adenosyl-L-homocysteine + cobalt-precorrin-4  (intracellular)
   Genes: MetaCyc_GI5W_77_MONOMER

134. MNXR37817_i, EC 2.1.1.133
   S-adenosyl-L-homocysteine + cobalt-precorrin-5A ⇌ S-adenosyl-L-methionine + cobalt-precorrin-4  (intracellular)
   Genes: MetaCyc_GI5W_68_MONOMER

135. R02961 (MNXR19359_i), EC 2.1.1.72
   H(+) + DNA-6-Methyl-Amino-Purines + S-adenosyl-L-homocysteine ⇌ DNA-Adenines + S-adenosyl-L-methionine  (intracellular)
   Genes: MetaCyc_GI5W_159_MONOMER or MetaCyc_GI5W_2512_MONOMER

136. MNXR57540_i, EC 2.1.1.228
   H(+) + S-adenosyl-L-homocysteine + N1-methylguanine37 in tRNA ⇌ guanine37 in tRNA + S-adenosyl-L-methionine  (intracellular)
   Genes: MetaCyc_GI5W_1912_MONOMER